A KEGG organism pathway
Organism: Fusarium keratoplasticum (Eukaryotes > Fungi > Ascomycetes > Sordariomycetes)
Genes are placed on KEGG's reference pathway by orthology. The organism may not use every step.

Reactions
- O-1-Alk-1-enyl-2-acyl-sn-glycero-3-phosphoethanolamine => 1-(1-Alkenyl)-sn-glycero-3-phosphoethanolamine. O-1-Alk-1-enyl-2-acyl-sn-glycero-3-phosphoethanolamine + H2O <=> 1-(1-Alkenyl)-sn-glycero-3-phosphoethanolamine + Carboxylate (R07379, EC 3.1.1.4). Catalysed by TAG lipase / steryl ester hydrolase / phospholipase A2 / LPA acyltransferase: NCS57_01101100; cytosolic phospholipase A2: NCS57_01238700, NCS57_01429100.
- O-1-Alk-1-enyl-2-acyl-sn-glycero-3-phosphoethanolamine => 1-Alkenyl-2-acylglycerol. O-1-Alk-1-enyl-2-acyl-sn-glycero-3-phosphoethanolamine + H2O <=> 1-Alkenyl-2-acylglycerol + Ethanolamine phosphate (R07381, EC 3.1.4.3). Catalysed by phospholipase C: NCS57_01376500.
- O-1-Alk-1-enyl-2-acyl-sn-glycero-3-phosphoethanolamine <=> 1-Alkenyl-2-acylglycerol. O-1-Alk-1-enyl-2-acyl-sn-glycero-3-phosphoethanolamine + CMP <=> 1-Alkenyl-2-acylglycerol + CDP-ethanolamine (R07384, EC 2.7.8.1). Catalysed by ethanolaminephosphotransferase: NCS57_00166300, NCS57_00413200.
- 1-Radyl-2-acyl-sn-glycero-3-phosphocholine => 1-Organyl-2-lyso-sn-glycero-3-phosphocholine. 1-Radyl-2-acyl-sn-glycero-3-phosphocholine + H2O <=> 1-Organyl-2-lyso-sn-glycero-3-phosphocholine + Carboxylate (R07387, EC 3.1.1.4). Catalysed by TAG lipase / steryl ester hydrolase / phospholipase A2 / LPA acyltransferase: NCS57_01101100; cytosolic phospholipase A2: NCS57_01238700, NCS57_01429100.
- 1-Alkyl-2-acylglycerol => 1-Alkyl-2-acylglycerophosphoethanolamine. CDP-ethanolamine + 1-Alkyl-2-acylglycerol <=> CMP + 1-Alkyl-2-acylglycerophosphoethanolamine (R06364, EC 2.7.8.1). Catalysed by ethanolaminephosphotransferase: NCS57_00166300, NCS57_00413200.
- O-Alkylglycerone phosphate => 1-Alkyl-sn-glycero-3-phosphate. 1-Alkyl-sn-glycero-3-phosphate + NADP+ <=> O-Alkylglycerone phosphate + NADPH + H+ (R04360, EC 1.1.1.101). Catalysed by 1-acylglycerone phosphate reductase: NCS57_00194300, NCS57_00535800, NCS57_00926900.

The pathway described above: Ether lipid metabolism - Fusarium keratoplasticum
KEGG pathway fkr00565
Class: Metabolism > Lipid metabolism
